Organism: Homo sapiens

Components:
1. RFPL4A (Ret finger protein-like 4A, UniProt A6NLU0)
2. FAM90A26 (Protein FAM90A26, UniProt D6RGX4)
3. BRD4 (Bromodomain-containing protein 4, UniProt O60885)
4. BRD3 (Bromodomain-containing protein 3, UniProt Q15059)
5. FAM90A1 (Protein FAM90A1, UniProt Q86YD7)
6. MTMR14 (Phosphatidylinositol-3,5-bisphosphate 3-phosphatase MTMR14, UniProt Q8NCE2)
7. KDM5B (Lysine-specific demethylase 5B, UniProt Q9UGL1)

hu.MAP: huMAP3_13110.1
Evidence: machine learning method evidence used in automatic assertion (ECO:0008004)

Complex: Predicted complex BRD3-BRD4-FAM90A1-FAM90A26 and others
Complex Portal accession: CPX-19502